Organism: Mus musculus (translated from human by orthology)
Evidence: text mining, prediction, high-throughput screens or automatic expansion of pathway diagrams; not curated as such by hand

Text-mined or predicted regulation:
Transcription factors without a cited paper, each regulates transcription of [this gene product]: Ctcf, Egr1, Esr1, Ets1, Foxp1, Stat1, Tfap2c [PAZAR, DoRothEA confidence D]; E2f4 [ARACNe-GTEx, PAZAR, DoRothEA confidence D]; E2f6, Mycn, Rara, Six5 [ReMap, DoRothEA confidence D]; Max [ARACNe-GTEx, ReMap, DoRothEA confidence C]; Znf263 [ENCODE-proximal, PAZAR, DoRothEA confidence D]

Target: Ankrd13b
Identifier: Q5F259
Protein name: Ankyrin repeat domain-containing protein 13B